Organism: Citrus clementina
Source: MapMan bin assignment (PLAZA 5.0)

Genes assigned to this bin (1):
- LOC18053239 (CTD small phosphatase-like protein)

MapMan bin: Protein modification > phosphorylation > protein aspartate phosphatase superfamily > FCP phosphatase families > subcluster D phosphatase
Identifier: 18.4.26.1.2
Parent bin: Protein modification > phosphorylation > protein aspartate phosphatase superfamily > FCP phosphatase families
